UDP-alpha-D-xylose biosynthesis in Chloropicon primus

Class: Nucleotide-sugar biosynthesis. Proteins placed by automatic annotation (unreviewed entries).

Other members. Genes: A3770_11p62950 (A0A5B8MTV2)
